Protein sumoylation in Linderina pennispora

Class: Protein modification. Proteins placed by automatic annotation (unreviewed entries).

Other members. Genes: DL89DRAFT_270019 (A0A1Y1VZ05), DL89DRAFT_224432 (A0A1Y1W6P4), DL89DRAFT_22050 (A0A1Y1WND5)
